5-phospho-alpha-D-ribose 1-diphosphate biosynthesis in [Pantoea] beijingensis

Class: Metabolic intermediate biosynthesis. Proteins placed by automatic annotation (unreviewed entries).

Sub-pathway: 5-phospho-alpha-D-ribose 1-diphosphate from D-ribose 5-phosphate (route I)
Step 1 of 1: ribose-phosphate diphosphokinase (EC 2.7.6.1). Genes: prs (ED28_00240, A0A443IHE5)
  D-ribose 5-phosphate + ATP = 5-phospho-alpha-D-ribose 1-diphosphate + AMP + H(+) [RHEA:15609]

Sub-pathway: 5-phospho-alpha-D-ribose 1-diphosphate from D-ribose 5-phosphate (route II)
Step 3 of 3: ribose 1,5-bisphosphate phosphokinase (EC 2.7.4.23). Genes: phnN (ED28_09290, A0A443IDP0)
  alpha-D-ribose 1,5-bisphosphate + ATP = 5-phospho-alpha-D-ribose 1-diphosphate + ADP [RHEA:20109]

Not placed at a step:
Member: phosphopentomutase (EC 5.4.2.7). Genes: deoB (ED28_15745, A0A443IAG7)
  2-deoxy-alpha-D-ribose 1-phosphate = 2-deoxy-D-ribose 5-phosphate [RHEA:27658]
  alpha-D-ribose 1-phosphate = D-ribose 5-phosphate [RHEA:18793]
